1577792.3 (emmamglass/ProbioticsAndWomensHealth): Polycyclic aromatic hydrocarbon degradation
Organism: Terrisporobacter othiniensis
4 reactions and 1 gene.
The model file names no subsystems; reactions are grouped by the subsystem or pathway that their identifiers have in BiGG, VMH, KEGG or MetaCyc, so a group may be only a fragment of its pathway.
Gene identifiers with a prefix, such as psc:A458_06735, appear to be sequence matches in KEGG and can belong to other species.

1. anthracene,NADH:oxygen oxidoreductase (1,2-hydroxylating), EC 1.14.12.12
   Anthracene + NADH + O2 + H+ => cis-1,2-Anthracenediol + NAD  (cytosol)
   Genes: psc:A458_06735

2. R09159, EC 1.14.12.12
   Benzpyrene + NADH + O2 + H+ => Benzo[a]pyrene-cis-9,10-dihydrodiol + NAD  (cytosol)
   Genes: psc:A458_06735

3. rxn11655, EC 1.14.12.12
   Fluorene + NADH + O2 + H+ => (+)-(1R,2S)-cis-3,4-Dihydroxy-3,4-dihyd + NAD  (cytosol)
   Genes: psc:A458_06735

4. Fluorene,Nadh:Oxygen Oxidoreductase, EC 1.14.-.-, 1.14.12.-, 1.14.12.12
   NADH + O2 + H+ + Fluorene => 9-Fluorenol + H2O + NAD  (cytosol)
   Genes: psc:A458_06735